Leukotriene B4 biosynthesis in Branchiostoma belcheri

Class: Lipid metabolism. Proteins placed by automatic annotation (unreviewed entries).

Member: leukotriene-A4 hydrolase (EC 3.3.2.6). Genes: LOC109472094 (A0A6P4YDI1), LOC109476781 (A0A6P4ZH65)
  leukotriene A4 + H2O = leukotriene B4 [RHEA:22324]
